L-alanine degradation via dehydrogenase pathway in Microbacterium azadirachtae

Class: Amino-acid degradation. Proteins placed by automatic annotation (unreviewed entries).

Sub-pathway: NH(3) and pyruvate from L-alanine
Step 1 of 1: alanine dehydrogenase (EC 1.4.1.1). Genes: ald (RL72_03054, A0A0F0KJG7), ald (RS86_03849, A0A0F0LDZ3)
  L-alanine + NAD(+) + H2O = pyruvate + NH4(+) + NADH + H(+) [RHEA:18405]
